Fatty acid degradation - Ipomoea nil (Japanese morning glory)
KEGG pathway ini00071
Organism: Ipomoea nil (Japanese morning glory) (Eukaryotes > Plants > Eudicots > Morning-glory family)
Genes are placed on KEGG's reference pathway by orthology. The organism may not use every step.
Class: Metabolism > Lipid metabolism

[beta-Oxidation (module M00087, complete in this genome)]
1. Palmitoyl-CoA => trans-Hexadec-2-enoyl-CoA. Palmitoyl-CoA + FAD <=> trans-Hexadec-2-enoyl-CoA + FADH2 (R01279, EC 1.3.3.6, 1.3.8.7). Catalysed by acyl-CoA oxidase: 109167772, 109167798, 109178501, 109173202, 109188142, 109153232, 109182024, 109182026, 109177818, 109147083; acyl-CoA dehydrogenase: 109155797.
2. trans-Hexadec-2-enoyl-CoA <=> (S)-3-Hydroxyhexadecanoyl-CoA. (S)-3-Hydroxyhexadecanoyl-CoA <=> trans-Hexadec-2-enoyl-CoA + H2O (R04738, EC 4.2.1.17). Catalysed by enoyl-CoA hydratase: 109169697; enoyl-CoA hydratase/3-hydroxyacyl-CoA dehydrogenase: 109191370, 109148091, 109179559, 109178676, 109178711, 109175130.
3. (S)-3-Hydroxyhexadecanoyl-CoA <=> 3-Oxopalmitoyl-CoA. (S)-3-Hydroxyhexadecanoyl-CoA + NAD+ <=> 3-Oxopalmitoyl-CoA + NADH + H+ (R04737, EC 1.1.1.211, 1.1.1.35). Catalysed by enoyl-CoA hydratase/3-hydroxyacyl-CoA dehydrogenase: 109191370, 109148091, 109179559, 109178676, 109178711, 109175130.
4. 3-Oxopalmitoyl-CoA <=> Tetradecanoyl-CoA + Acetyl-CoA. Tetradecanoyl-CoA + Acetyl-CoA <=> CoA + 3-Oxopalmitoyl-CoA (R03991, EC 2.3.1.16). Catalysed by acetyl-CoA acyltransferase 1: 109175815, 109161877.
5. Tetradecanoyl-CoA => trans-Tetradec-2-enoyl-CoA. Tetradecanoyl-CoA + FAD <=> trans-Tetradec-2-enoyl-CoA + FADH2 (R03990, EC 1.3.3.6, 1.3.8.7). Catalysed by acyl-CoA oxidase: 109167772, 109167798, 109178501, 109173202, 109188142, 109153232, 109182024, 109182026, 109177818, 109147083; acyl-CoA dehydrogenase: 109155797.
6. trans-Tetradec-2-enoyl-CoA <=> (S)-3-Hydroxytetradecanoyl-CoA. (S)-3-Hydroxytetradecanoyl-CoA <=> trans-Tetradec-2-enoyl-CoA + H2O (R04740, EC 4.2.1.17). Catalysed by enoyl-CoA hydratase: 109169697; enoyl-CoA hydratase/3-hydroxyacyl-CoA dehydrogenase: 109191370, 109148091, 109179559, 109178676, 109178711, 109175130.
7. (S)-3-Hydroxytetradecanoyl-CoA <=> 3-Oxotetradecanoyl-CoA. (S)-3-Hydroxytetradecanoyl-CoA + NAD+ <=> 3-Oxotetradecanoyl-CoA + NADH (R04739, EC 1.1.1.211, 1.1.1.35). Catalysed by enoyl-CoA hydratase/3-hydroxyacyl-CoA dehydrogenase: 109191370, 109148091, 109179559, 109178676, 109178711, 109175130.
8. 3-Oxotetradecanoyl-CoA <=> Lauroyl-CoA + Acetyl-CoA. Lauroyl-CoA + Acetyl-CoA <=> CoA + 3-Oxotetradecanoyl-CoA (R03858, EC 2.3.1.16). Catalysed by acetyl-CoA acyltransferase 1: 109175815, 109161877.
9. Lauroyl-CoA => 2-trans-Dodecenoyl-CoA. Lauroyl-CoA + FAD <=> 2-trans-Dodecenoyl-CoA + FADH2 (R03857, EC 1.3.3.6, 1.3.8.7). Catalysed by acyl-CoA oxidase: 109167772, 109167798, 109178501, 109173202, 109188142, 109153232, 109182024, 109182026, 109177818, 109147083; acyl-CoA dehydrogenase: 109155797.
10. 2-trans-Dodecenoyl-CoA <=> (S)-3-Hydroxydodecanoyl-CoA. (S)-3-Hydroxydodecanoyl-CoA <=> 2-trans-Dodecenoyl-CoA + H2O (R04170, EC 4.2.1.17). Catalysed by enoyl-CoA hydratase: 109169697; enoyl-CoA hydratase/3-hydroxyacyl-CoA dehydrogenase: 109191370, 109148091, 109179559, 109178676, 109178711, 109175130.
11. (S)-3-Hydroxydodecanoyl-CoA <=> 3-Oxododecanoyl-CoA. (S)-3-Hydroxydodecanoyl-CoA + NAD+ <=> 3-Oxododecanoyl-CoA + NADH + H+ (R04741, EC 1.1.1.211, 1.1.1.35). Catalysed by enoyl-CoA hydratase/3-hydroxyacyl-CoA dehydrogenase: 109191370, 109148091, 109179559, 109178676, 109178711, 109175130.
12. 3-Oxododecanoyl-CoA <=> Decanoyl-CoA + Acetyl-CoA. Decanoyl-CoA + Acetyl-CoA <=> CoA + 3-Oxododecanoyl-CoA (R04742, EC 2.3.1.16). Catalysed by acetyl-CoA acyltransferase 1: 109175815, 109161877.
13. Decanoyl-CoA => trans-Dec-2-enoyl-CoA. Decanoyl-CoA + FAD <=> trans-Dec-2-enoyl-CoA + FADH2 (R04754, EC 1.3.3.6, 1.3.8.7). Catalysed by acyl-CoA oxidase: 109167772, 109167798, 109178501, 109173202, 109188142, 109153232, 109182024, 109182026, 109177818, 109147083; acyl-CoA dehydrogenase: 109155797.
14. trans-Dec-2-enoyl-CoA <=> (S)-Hydroxydecanoyl-CoA. (S)-Hydroxydecanoyl-CoA <=> trans-Dec-2-enoyl-CoA + H2O (R04744, EC 4.2.1.17). Catalysed by enoyl-CoA hydratase: 109169697; enoyl-CoA hydratase/3-hydroxyacyl-CoA dehydrogenase: 109191370, 109148091, 109179559, 109178676, 109178711, 109175130.
15. (S)-Hydroxydecanoyl-CoA <=> 3-Oxodecanoyl-CoA. (S)-Hydroxydecanoyl-CoA + NAD+ <=> 3-Oxodecanoyl-CoA + NADH + H+ (R04743, EC 1.1.1.211, 1.1.1.35). Catalysed by enoyl-CoA hydratase/3-hydroxyacyl-CoA dehydrogenase: 109191370, 109148091, 109179559, 109178676, 109178711, 109175130.
16. 3-Oxodecanoyl-CoA <=> Octanoyl-CoA + Acetyl-CoA. Octanoyl-CoA + Acetyl-CoA <=> CoA + 3-Oxodecanoyl-CoA (R03778, EC 2.3.1.16). Catalysed by acetyl-CoA acyltransferase 1: 109175815, 109161877.
17. Octanoyl-CoA => trans-Oct-2-enoyl-CoA. Octanoyl-CoA + FAD <=> trans-Oct-2-enoyl-CoA + FADH2 (R03777, EC 1.3.3.6, 1.3.8.7). Catalysed by acyl-CoA oxidase: 109167772, 109167798, 109178501, 109173202, 109188142, 109153232, 109182024, 109182026, 109177818, 109147083; acyl-CoA dehydrogenase: 109155797.
18. trans-Oct-2-enoyl-CoA <=> (S)-3-Hydroxyoctanoyl-CoA. (S)-3-Hydroxyoctanoyl-CoA <=> trans-Oct-2-enoyl-CoA + H2O (R04746, EC 4.2.1.17). Catalysed by enoyl-CoA hydratase: 109169697; enoyl-CoA hydratase/3-hydroxyacyl-CoA dehydrogenase: 109191370, 109148091, 109179559, 109178676, 109178711, 109175130.
19. (S)-3-Hydroxyoctanoyl-CoA <=> 3-Oxooctanoyl-CoA. (S)-3-Hydroxyoctanoyl-CoA + NAD+ <=> 3-Oxooctanoyl-CoA + NADH + H+ (R04745, EC 1.1.1.211, 1.1.1.35). Catalysed by enoyl-CoA hydratase/3-hydroxyacyl-CoA dehydrogenase: 109191370, 109148091, 109179559, 109178676, 109178711, 109175130.
20. 3-Oxooctanoyl-CoA <=> Hexanoyl-CoA + Acetyl-CoA. Hexanoyl-CoA + Acetyl-CoA <=> CoA + 3-Oxooctanoyl-CoA (R04747, EC 2.3.1.16). Catalysed by acetyl-CoA acyltransferase 1: 109175815, 109161877.
21. Hexanoyl-CoA => trans-Hex-2-enoyl-CoA. Hexanoyl-CoA + FAD <=> trans-Hex-2-enoyl-CoA + FADH2 (R04751, EC 1.3.3.6, 1.3.8.7). Catalysed by acyl-CoA oxidase: 109167772, 109167798, 109178501, 109173202, 109188142, 109153232, 109182024, 109182026, 109177818, 109147083; acyl-CoA dehydrogenase: 109155797.
22. trans-Hex-2-enoyl-CoA <=> (S)-Hydroxyhexanoyl-CoA. (S)-Hydroxyhexanoyl-CoA <=> trans-Hex-2-enoyl-CoA + H2O (R04749, EC 4.2.1.17). Catalysed by enoyl-CoA hydratase: 109169697; enoyl-CoA hydratase/3-hydroxyacyl-CoA dehydrogenase: 109191370, 109148091, 109179559, 109178676, 109178711, 109175130.
23. (S)-Hydroxyhexanoyl-CoA <=> 3-Oxohexanoyl-CoA. (S)-Hydroxyhexanoyl-CoA + NAD+ <=> 3-Oxohexanoyl-CoA + NADH + H+ (R04748, EC 1.1.1.211, 1.1.1.35). Catalysed by enoyl-CoA hydratase/3-hydroxyacyl-CoA dehydrogenase: 109191370, 109148091, 109179559, 109178676, 109178711, 109175130.
24. 3-Oxohexanoyl-CoA <=> Butanoyl-CoA + Acetyl-CoA. Acetyl-CoA + Butanoyl-CoA <=> CoA + 3-Oxohexanoyl-CoA (R01177, EC 2.3.1.16, 2.3.1.9). Catalysed by acetyl-CoA C-acetyltransferase: 109158912, 109162810, 109188038; acetyl-CoA acyltransferase 1: 109175815, 109161877.
25. Butanoyl-CoA => Crotonoyl-CoA. Butanoyl-CoA + FAD <=> FADH2 + Crotonoyl-CoA (R01175, EC 1.3.3.6, 1.3.8.7). Catalysed by acyl-CoA oxidase: 109167772, 109167798, 109178501, 109173202, 109188142, 109153232, 109182024, 109182026, 109177818, 109147083; acyl-CoA dehydrogenase: 109155797.
26. Crotonoyl-CoA <=> (S)-3-Hydroxybutanoyl-CoA. (S)-3-Hydroxybutanoyl-CoA <=> Crotonoyl-CoA + H2O (R03026, EC 4.2.1.17). Catalysed by enoyl-CoA hydratase: 109169697; enoyl-CoA hydratase/3-hydroxyacyl-CoA dehydrogenase: 109191370, 109148091, 109179559, 109178676, 109178711, 109175130.
27. (S)-3-Hydroxybutanoyl-CoA <=> Acetoacetyl-CoA. (S)-3-Hydroxybutanoyl-CoA + NAD+ <=> Acetoacetyl-CoA + NADH + H+ (R01975, EC 1.1.1.35). Catalysed by enoyl-CoA hydratase/3-hydroxyacyl-CoA dehydrogenase: 109191370, 109148091, 109179559, 109178676, 109178711, 109175130.
28. Acetoacetyl-CoA <=> Acetyl-CoA. 2 Acetyl-CoA <=> CoA + Acetoacetyl-CoA (R00238, EC 2.3.1.16, 2.3.1.9). Catalysed by acetyl-CoA C-acetyltransferase: 109158912, 109162810, 109188038; acetyl-CoA acyltransferase 1: 109175815, 109161877.

[Further reactions]
* Hexadecanoic acid <=> Palmitoyl-CoA. ATP + Hexadecanoic acid + CoA <=> AMP + Palmitoyl-CoA + Diphosphate (R01280, EC 6.2.1.3). Catalysed by long-chain-fatty-acid---CoA ligase: 109176170, 109178989, 109178990, 109181439, 109179419, 109158909, 109165534, 109157148, 109175090, 109188225, 109158080, 109182549, 109165709.
* cis,cis-3,6-Dodecadienoyl-CoA <=> trans,cis-Lauro-2,6-dienoyl-CoA (R04756, EC 5.3.3.8). Catalysed by Delta3-Delta2-enoyl-CoA isomerase: 109171561, 109171562, 109182872.
* Primary alcohol <=> Aldehyde. Primary alcohol + NAD+ <=> Aldehyde + NADH + H+ (R00623, EC 1.1.1.1). Catalysed by alcohol dehydrogenase: 109179952, 109189601, 109164576, 109164577, 109190985; S-(hydroxymethyl)glutathione dehydrogenase / alcohol dehydrogenase: In17 (109178698), 109184790, 109184791, 109184793, 109173835, 109189281, 109182211, 109182212, 109174628, 109178696, 109178697; alcohol dehydrogenase class-P: 109169903, 109169905, 109169906.
* Aldehyde <=> Fatty acid. Aldehyde + NAD+ + H2O <=> Fatty acid + NADH + H+ (R00631, EC 1.2.1.3). Catalysed by aldehyde dehydrogenase (NAD+): 109171964, 109154542, 109190761, 109191192, 109177947; aldehyde dehydrogenase family 7 member A1: 109187725, 109176332, PnG13-12 (109192542).
* Fatty acid => omega-Hydroxy fatty acid. Fatty acid + Oxygen + [Reduced NADPH---hemoprotein reductase] <=> omega-Hydroxy fatty acid + [Oxidized NADPH---hemoprotein reductase] + H2O (R01348, EC 1.14.14.80). Catalysed by long-chain fatty acid omega-monooxygenase: 109158198; long-chain fatty acid omega-monooxygenase: 109166234.

[Compounds on the reference map, across all species]
CoA; Acetyl-CoA; Aldehyde; Butanoyl-CoA; Palmitoyl-CoA; Fatty acid; Primary alcohol; Acyl-carrier protein; Hexadecanoic acid; Acetoacetyl-CoA; Reduced rubredoxin; Oxidized rubredoxin; Glutarate; Hexadecanal; Glutaryl-CoA; Long-chain fatty acid; 1-Hexadecanol; Crotonoyl-CoA; (S)-3-Hydroxybutanoyl-CoA; Alkane; Lauroyl-CoA; Octanoyl-CoA; Tetradecanoyl-CoA; L-Palmitoylcarnitine; 2-trans-Dodecenoyl-CoA; omega-Hydroxy fatty acid; (R)-3-Hydroxybutanoyl-CoA; alpha-Hydroxy fatty acid; (S)-3-Hydroxyhexadecanoyl-CoA; 3-Oxopalmitoyl-CoA; (S)-3-Hydroxytetradecanoyl-CoA; 3-Oxotetradecanoyl-CoA; (S)-3-Hydroxydodecanoyl-CoA; 3-Oxododecanoyl-CoA; (S)-Hydroxydecanoyl-CoA; 3-Oxodecanoyl-CoA; (S)-3-Hydroxyoctanoyl-CoA; 3-Oxooctanoyl-CoA; (S)-Hydroxyhexanoyl-CoA; 3-Oxohexanoyl-CoA; Hexanoyl-CoA; trans-Hex-2-enoyl-CoA; trans-Hexadec-2-enoyl-CoA; trans-Tetradec-2-enoyl-CoA; Decanoyl-CoA; trans-Dec-2-enoyl-CoA; trans-Oct-2-enoyl-CoA; trans,cis-Lauro-2,6-dienoyl-CoA; cis,cis-3,6-Dodecadienoyl-CoA; Long-chain acyl-[acyl-carrier protein]

[Modules complete in this genome]
* beta-Oxidation, acyl-CoA synthesis (M00086)
* beta-Oxidation (M00087)

[Related pathways]
* Citrate cycle (TCA cycle); Fatty acid biosynthesis; Fatty acid elongation; Glycerolipid metabolism; Glyoxylate and dicarboxylate metabolism; Butanoate metabolism
